Bacteriochlorophyll biosynthesis (light-independent) in Neoroseomonas marina

Class: Porphyrin-containing compound metabolism. Proteins placed by automatic annotation (unreviewed entries).

Member: ferredoxin:protochlorophyllide reductase (ATP-dependent) (EC 1.3.7.7). Genes: bchL (GWK16_05280, A0A848E878), bchN (GWK16_05295, A0A848E879), bchB (GWK16_05290, A0A848EB05)
  chlorophyllide a + oxidized 2[4Fe-4S]-[ferredoxin] + 2 ADP + 2 phosphate = protochlorophyllide a + reduced 2[4Fe-4S]-[ferredoxin] + 2 ATP + 2 H2O [RHEA:28202]
Member: magnesium-protoporphyrin IX monomethyl ester (oxidative) cyclase (EC 1.14.13.81). Genes: acsF (GWK16_05245, A0A848E868)
  Mg-protoporphyrin IX 13-monomethyl ester + 3 NADPH + 3 O2 + 2 H(+) = 3,8-divinyl protochlorophyllide a + 3 NADP(+) + 5 H2O [RHEA:33235]
